Organism: Oryza sativa Kitaake
Source: MapMan bin assignment (PLAZA 5.0)

Genes assigned to this bin (2):
- OsKitaake07g209300
- OsKitaake07g209400

MapMan bin: Cell wall organisation > hemicellulose > xyloglucan > modification and degradation > alpha-L-fucosidase (FXG)
Identifier: 21.2.1.2.7
Parent bin: Cell wall organisation > hemicellulose > xyloglucan > modification and degradation
